A KEGG organism pathway
Organism: Carex rostrata (bottle sedge) (Eukaryotes > Plants > Monocots > Sedge family)
Projected from a reference pathway through KEGG orthologs, so not all of it need apply to this organism.
Only part of this genome's gene assignments is listed here.

## Reaction sequence 1
(1) p-Coumaroyl-CoA => Isoliquiritigenin. p-Coumaroyl-CoA + 3 Malonyl-CoA + NADPH + H+ <=> Isoliquiritigenin + 4 CoA + 3 CO2 + NADP+ + H2O (R06568, EC 2.3.1.170). Catalysed by chalcone synthase: 144551660.
(2) Isoliquiritigenin <=> Liquiritigenin (R06556, EC 5.5.1.6). Catalysed by chalcone isomerase: CHIL (144574912).

## Further reactions
  Naringenin => Dihydrokaempferol. Naringenin + 2-Oxoglutarate + Oxygen <=> Dihydrokaempferol + Succinate + CO2 (R02444, EC 1.14.11.9). Catalysed by naringenin 3-dioxygenase: 144567283.
  Eriodictyol => Taxifolin. Eriodictyol + 2-Oxoglutarate + Oxygen <=> Taxifolin + Succinate + CO2 (R03640, EC 1.14.11.9). Catalysed by naringenin 3-dioxygenase: 144567283.
  Pentahydroxyflavanone => Dihydromyricetin. Pentahydroxyflavanone + 2-Oxoglutarate + Oxygen <=> Dihydromyricetin + Succinate + CO2 (R05039, EC 1.14.11.9). Catalysed by naringenin 3-dioxygenase: 144567283.
  p-Coumaroyl-CoA => Naringenin chalcone. p-Coumaroyl-CoA + 3 Malonyl-CoA <=> Naringenin chalcone + 4 CoA + 3 CO2 (R01613, EC 2.3.1.74). Catalysed by chalcone synthase: 144551660.
  Naringenin chalcone => Naringenin. Naringenin <=> Naringenin chalcone (R02446, EC 5.5.1.6). Catalysed by chalcone isomerase: CHIL.
  Caffeoyl-CoA => Feruloyl-CoA. S-Adenosyl-L-methionine + Caffeoyl-CoA <=> S-Adenosyl-L-homocysteine + Feruloyl-CoA (R01942, EC 2.1.1.104). Catalysed by caffeoyl-CoA O-methyltransferase: CCOAOMT1 (144553539).
  Feruloyl-CoA => Homoeriodictyol chalcone. Feruloyl-CoA + 3 Malonyl-CoA <=> Homoeriodictyol chalcone + 4 CoA + 3 CO2 (R07989, EC 2.3.1.74). Catalysed by chalcone synthase: 144551660.
  Caffeoyl-CoA => Eriodictyol chalcone. Caffeoyl-CoA + 3 Malonyl-CoA <=> Eriodictyol chalcone + 4 CoA + 3 CO2 (R07988, EC 2.3.1.74). Catalysed by chalcone synthase: 144551660.
  Dihydro-4-coumaroyl-CoA => Phloretin. Dihydro-4-coumaroyl-CoA + 3 Malonyl-CoA <=> Phloretin + 4 CoA + 3 CO2 (R12117, EC 2.3.1.74). Catalysed by chalcone synthase: 144551660.
  Butein <=> Butin (R07995, EC 5.5.1.6). Catalysed by chalcone isomerase: CHIL.
  Butin => Fustin. Butin + 2-Oxoglutarate + Oxygen <=> Fustin + Succinate + CO2 (R07997, EC 1.14.11.9). Catalysed by naringenin 3-dioxygenase: 144567283.
  Liquiritigenin => Garbanzol. Liquiritigenin + 2-Oxoglutarate + Oxygen <=> Garbanzol + Succinate + CO2 (R07996, EC 1.14.11.9). Catalysed by naringenin 3-dioxygenase: 144567283.
  Cinnamoyl-CoA => Pinocembrin chalcone. Cinnamoyl-CoA + 3 Malonyl-CoA <=> Pinocembrin chalcone + 4 CoA + 3 CO2 (R07987, EC 2.3.1.74). Catalysed by chalcone synthase: 144551660.
  Pinocembrin chalcone <=> Pinocembrin (R07990, EC 5.5.1.6). Catalysed by chalcone isomerase: CHIL.
  Pinocembrin => Pinobanksin. Pinocembrin + 2-Oxoglutarate + Oxygen <=> Pinobanksin + Succinate + CO2 (R07993, EC 1.14.11.9). Catalysed by naringenin 3-dioxygenase: 144567283.

This pathway is Flavonoid biosynthesis - Carex rostrata (bottle sedge).
KEGG pathway crot00941
Class: Metabolism > Biosynthesis of other secondary metabolites

Flavonoids are a major class of plant secondary metabolites that serves a multitude of functions including pigments and antioxidant activity. Flavonoids are synthesized from phenylpropanoid derivatives by condensation with malonyl-CoA. For example, condensation of p-coumaroyl-CoA (C6-C3) with three malonyl-CoA (C3) molecules results in naringenin chalcone with a diphenylpropane (C6-C3-C6) unit, which is converted to naringenin with the flavone (2-phenylchromen-4-one) backbone by conjugate ring closure. These and further modifications yield a variety of structural forms including chalcones, flavanones, dihyroflavonols, and flavans, anthocyanins, flavones and flavonols, and isoflavonoids.

## Modules complete in this genome
  Flavanone biosynthesis, phenylalanine => naringenin (M00137)
